EMBL GEMs Azospirillum humicireducens SgZ 5: Histidine metabolism
Organism: Azospirillum humicireducens SgZ 5
15 reactions and 12 genes.
The model file names no subsystems; reactions are grouped by the subsystem or pathway that their identifiers have in BiGG, VMH, KEGG or MetaCyc, so a group may be only a fragment of its pathway.

- Allantoate + H2O <-> (-)-Ureidoglycolate + Urea in the cytosol. Allantoate amidinohydrolase  reversible (EC 3.5.3.4), no gene assigned.
- H+ + H2O + N-Formimidoyl-L-glutamate -> L-Glutamate + Formamide in the cytosol. Formimidoylglutamase (EC 3.5.3.8), no gene assigned.
- L-Glutamate + 3-(Imidazol-4-yl)-2-oxopropyl phosphate -> 2-Oxoglutarate + L-Histidinol phosphate in the cytosol. Histidinol-phosphate transaminase (EC 2.6.1.9), encoded by WP_063634715.1.
- H2O + L-Histidinol phosphate -> L-Histidinol + Phosphate in the cytosol. Histidinol-phosphatase (EC 3.1.3.15), encoded by WP_063634445.1.
- H2O + L-Histidinol + 2 Nicotinamide adenine dinucleotide -> 3 H+ + L-Histidine + 2 Nicotinamide adenine dinucleotide - reduced in the cytosol. Histidinol dehydrogenase (EC 1.1.1.23), no gene assigned.
- L-Histidine -> Ammonium + Urocanate in the cytosol. Histidase r (EC 4.3.1.3), no gene assigned.
- H2O + Urocanate -> 4-Imidazolone-5-propanoate in the cytosol. Urocanase (EC 4.2.1.49), no gene assigned.
- H2O + N-Formyl-L-glutamate -> Formate + L-Glutamate + 2 H+ in the cytosol. N-Formyl-L-glutamate amidohydrolase (EC 3.5.1.68), encoded by WP_063634567.1.
- ATP + Alpha-D-Ribose 5-phosphate <-> AMP + H+ + 5-Phospho-alpha-D-ribose 1-diphosphate in the cytosol. Phosphoribosylpyrophosphate synthetase (EC 2.7.6.1), encoded by WP_063635101.1 or WP_063635908.1.
- ATP + 5-Phospho-alpha-D-ribose 1-diphosphate -> Diphosphate + 1-(5-Phosphoribosyl)-ATP in the cytosol. ATP phosphoribosyltransferase (EC 2.4.2.17), no gene assigned.
- H2O + 1-(5-Phosphoribosyl)-ATP -> H+ + Diphosphate + 1-(5-Phosphoribosyl)-AMP in the cytosol. Phosphoribosyl-ATP pyrophosphatase (EC 3.6.1.31), encoded by WP_063634770.1 or WP_063635647.1.
- H2O + 1-(5-Phosphoribosyl)-AMP -> 1-(5-Phosphoribosyl)-5-[(5-phosphoribosylamino)methylideneamino]imidazole-4-carboxamide in the cytosol. Phosphoribosyl-AMP cyclohydrolase (EC 3.5.4.19), encoded by WP_063634721.1 or WP_063634770.1 or WP_063635647.1.
- 1-(5-Phosphoribosyl)-5-[(5-phosphoribosylamino)methylideneamino]imidazole-4-carboxamide <-> 5-[(5-phospho-1-deoxyribulos-1-ylamino)methylideneamino]-1-(5-phosphoribosyl)imidazole-4-carboxamide in the cytosol. 1-(5-phosphoribosyl)-5-[(5-phosphoribosylamino)methylideneamino)imidazole-4-carboxamide isomerase (EC 5.3.1.16), encoded by WP_063635645.1.
- L-Glutamine + 5-[(5-phospho-1-deoxyribulos-1-ylamino)methylideneamino]-1-(5-phosphoribosyl)imidazole-4-carboxamide -> 5-Amino-1-(5-Phospho-D-ribosyl)imidazole-4-carboxamide + D-erythro-1-(Imidazol-4-yl)glycerol 3-phosphate + L-Glutamate + H+ in the cytosol. Imidazole-glycerol-3-phosphate synthase (EC 4.1.3.-), encoded by WP_063635643.1 and WP_063635646.1.
- D-erythro-1-(Imidazol-4-yl)glycerol 3-phosphate -> H2O + 3-(Imidazol-4-yl)-2-oxopropyl phosphate in the cytosol. Imidazoleglycerol-phosphate dehydratase (EC 4.2.1.19), encoded by WP_044550958.1.